Organism: Aspergillus clavatus NRRL 1. Proteins placed by automatic annotation (unreviewed entries).

Sub-pathway: UDP-alpha-D-glucuronate from UDP-alpha-D-glucose
Step 1 of 1: UDP-glucose 6-dehydrogenase (EC 1.1.1.22). Genes: ACLA_044720 (A1C8W5)
  UDP-alpha-D-glucose + 2 NAD(+) + H2O = UDP-alpha-D-glucuronate + 2 NADH + 3 H(+) [RHEA:23596]

Pathway: UDP-alpha-D-glucuronate biosynthesis (nucleotide-sugar biosynthesis) in Aspergillus clavatus NRRL 1.
